Organism: Homo sapiens

Components:
CAST (Calpastatin, UniProt P20810)
LIX1L (LIX1-like protein, UniProt Q8IVB5)

hu.MAP: huMAP3_05050.1
Evidence: machine learning method evidence used in automatic assertion (ECO:0008004)

Complex: Predicted complex CAST-LIX1L
Complex Portal accession: CPX-25261